D-tagatose 6-phosphate degradation in Buttiauxella agrestis ATCC 33320

Class: Carbohydrate metabolism. Proteins placed by automatic annotation (unreviewed entries).

Other members. Genes: GBAG_0402 (A0A085GKJ1), GBAG_0409 (A0A085GKJ8)
